Hedgehog signaling pathway - fly - Eupeodes corollae
KEGG pathway ecoe04341
Organism: Eupeodes corollae (Eukaryotes > Animals > Insects > Diptera)
Projected from a reference pathway through KEGG orthologs, so not all of it need apply to this organism.
Class: Environmental Information Processing > Signal transduction

Interactions and regulation (reference wiring, genes placed by orthology)
ptc inhibits smo.
hh binds boi.
hh activates ptc by binding.
boi binds ptc.
Su(fu) binds ci.
cos binds ci, fu, Pka-C1, gish/dco/129944375 [CSNK1A] and sgg.
sgg activates ci by phosphorylation.
gish/dco/129944375 [CSNK1A] activates ci by phosphorylation.
Pka-C1 activates ci by phosphorylation.
Smurf activates ptc.
fu inhibits Su(fu).
fu activates cos and ci by phosphorylation.
Su(fu) inhibits ci.
cos binds smo.
gish/dco/129944375 [CSNK1A] activates smo by phosphorylation.
Pka-C1 activates smo by phosphorylation.
Gprk2 activates smo by phosphorylation.
The complex of slmb + Cul1 + SkpA + Roc1a ubiquitinates ci.
ci represses expression of 129945468 [SPOP]/129945871 [SPOP], ptc, dpp and 129950411 [EN]/129951953 [EN].
The complex of Cul3 + 129945468 [SPOP]/129945871 [SPOP] ubiquitinates ci.
ci induces expression of 129945468 [SPOP]/129945871 [SPOP], ptc, dpp and 129950411 [EN]/129951953 [EN].

Genes
ptc (129939398): protein patched [K06225]
smo (129950990): protein smoothened [K06226]
cos (129941494): kinesin-like protein costa [K06227]
fu (129944130): serine/threonine-protein kinase fused [K06228; EC 2.7.11.1]
Pka-C1 (129940284): cAMP-dependent protein kinase catalytic subunit 1 [K04345; EC 2.7.11.11]
129944375: casein kinase I [K08957; EC 2.7.11.1]
gish (129940428): casein kinase I isoform X1 [K08958; EC 2.7.11.1]
dco (129938940): discs overgrown protein kinase [K08960; EC 2.7.11.1]
sgg (129946364): protein kinase shaggy isoform X1 [K03083; EC 2.7.11.26]
ci (129953261): transcriptional activator cubitus interruptus isoform X1 [K16799]
Su(fu) (129938538): suppressor of fused homolog [K06229]
slmb (129939178): F-box/WD repeat-containing protein 11 isoform X1 [K03362]
Cul1 (129949130): cullin homolog 1 [K03347]
SkpA (129947779): S-phase kinase-associated protein 1 [K03094]
Roc1a (129945673): RING-box protein 1A [K03868; EC 2.3.2.32]
129945468: protein roadkill-like [K10523]
129945871: protein roadkill-like [K10523]
dpp (129949364): protein decapentaplegic [K04662]
129950411: LOW QUALITY PROTEIN: homeobox protein engrailed-like [K09319]
129951953: segmentation polarity homeobox protein engrailed-like [K09319]
hh (129942778): protein hedgehog [K06224]
rasp (129945494): protein-cysteine N-palmitoyltransferase Rasp [K24678; EC 2.3.1.-]
disp (129939750): protein dispatched isoform X1 [K24680]
boi (129944441): interference hedgehog [K20245]
Smurf (129949677): E3 ubiquitin-protein ligase SMURF2 [K04678; EC 2.3.2.26]
Gprk2 (129943475): G protein-coupled receptor kinase 2 isoform X1 [K08291; EC 2.7.11.16]
Cul3 (129950268): cullin-3 isoform X1 [K03869]
